(R)-pantothenate biosynthesis in Rubrimonas cliftonensis

Class: Cofactor biosynthesis. Proteins placed by automatic annotation (unreviewed entries).

Sub-pathway: (R)-pantoate from 3-methyl-2-oxobutanoate
Step 1 of 2: 3-methyl-2-oxobutanoate hydroxymethyltransferase (EC 2.1.2.11). Genes: panB (SAMN05444370_103512, A0A1H3ZF00)
  (6R)-5,10-methylene-5,6,7,8-tetrahydrofolate + 3-methyl-2-oxobutanoate + H2O = 2-dehydropantoate + (6S)-5,6,7,8-tetrahydrofolate [RHEA:11824]
Step 2 of 2: 2-dehydropantoate 2-reductase (EC 1.1.1.169). Genes: SAMN05444370_102325 (A0A1H3X994), SAMN05444370_10378 (A0A1H3YFI8), SAMN05444370_10442 (A0A1H4A398)
  (R)-pantoate + NADP(+) = 2-dehydropantoate + NADPH + H(+) [RHEA:16233]

Sub-pathway: (R)-pantothenate from (R)-pantoate and beta-alanine
Step 1 of 1: pantoate--beta-alanine ligase (AMP-forming) (EC 6.3.2.1). Genes: panC (SAMN05444370_102224, A0A1H3X2X8)
  (R)-pantoate + beta-alanine + ATP = (R)-pantothenate + AMP + diphosphate + H(+) [RHEA:10912]
